MapMan bin: Cell wall organisation > cutin and suberin > cuticular lipid formation > monoacylglyceryl ester monomer biosynthesis
Species: Lotus japonicus
Database: MapMan bin assignment (MapMan store resource 543)
Identifier: 21.9.1.5
Parent bin: Cell wall organisation > cutin and suberin > cuticular lipid formation
Child terms with annotated genes: Cell wall organisation > cutin and suberin > cuticular lipid formation > monoacylglyceryl ester monomer biosynthesis > cutin sn-glycerol-3-phosphate acyltransferase (3); Cell wall organisation > cutin and suberin > cuticular lipid formation > monoacylglyceryl ester monomer biosynthesis > suberin sn-glycerol-3-phosphate acyltransferase (1)

Cell wall organisation > cutin and suberin > cuticular lipid formation > monoacylglyceryl ester monomer biosynthesis > cutin sn-glycerol-3-phosphate acyltransferase (3):
lotjagi1g1v0438700, lotjagi3g1v0384200, lotjagi3g1v0210800

Cell wall organisation > cutin and suberin > cuticular lipid formation > monoacylglyceryl ester monomer biosynthesis > suberin sn-glycerol-3-phosphate acyltransferase (1):
- lotjagi1g1v0088200
